Organism: Mycolicibacterium poriferae. Proteins placed by automatic annotation (unreviewed entries).

Member: 3-hydroxyisobutyrate dehydrogenase (EC 1.1.1.31). Genes: mmsB (MPOR_16450, A0A6N4V864)
  3-hydroxy-2-methylpropanoate + NAD(+) = 2-methyl-3-oxopropanoate + NADH + H(+) [RHEA:17681]

Pathway: L-valine degradation (amino-acid degradation) in Mycolicibacterium poriferae.
